Ectoine biosynthesis in Saccharopolyspora dendranthemae

Class: Amine and polyamine biosynthesis. Proteins placed by automatic annotation (unreviewed entries).

Sub-pathway: L-ectoine from L-aspartate 4-semialdehyde
Step 1 of 3: diaminobutyrate--2-oxoglutarate transaminase (EC 2.6.1.76). Genes: FHU35_1752 (A0A561TZ92)
  L-2,4-diaminobutanoate + 2-oxoglutarate = L-aspartate 4-semialdehyde + L-glutamate [RHEA:11160]
Step 2 of 3: diaminobutyrate acetyltransferase (EC 2.3.1.178). Genes: ectA (FHU35_1753, A0A561TZ88)
  L-2,4-diaminobutanoate + acetyl-CoA = (2S)-4-acetamido-2-aminobutanoate + CoA + H(+) [RHEA:16901]
Step 3 of 3: ectoine synthase (EC 4.2.1.108). Genes: ectC (FHU35_1751, A0A561TZ73)
  (2S)-4-acetamido-2-aminobutanoate = L-ectoine + H2O [RHEA:17281]
